Protein homeostasis > ubiquitin-proteasome system > 26S proteasome > 19S regulatory particle > ATPase components > regulatory component RPT3
Amborella trichopoda, MapMan bin assignment (PLAZA 5.0)

Identifier: 19.2.5.2.1.3
Parent bin: Protein homeostasis > ubiquitin-proteasome system > 26S proteasome > 19S regulatory particle > ATPase components

Genes assigned to this bin (1):
- ATR1127G188
